Galactose metabolism in Jhaorihella thermophila

Class: Carbohydrate metabolism. Proteins placed by automatic annotation (unreviewed entries).

Member: UDP-glucose 4-epimerase (EC 5.1.3.2). Genes: SAMN05421751_11524 (A0A1H5Y7L6)
  UDP-alpha-D-glucose = UDP-alpha-D-galactose [RHEA:22168]
